L-homocysteine biosynthesis in Brucella neotomae 5K33

Class: Amino-acid biosynthesis. Proteins placed by automatic annotation (unreviewed entries).

Sub-pathway: L-homocysteine from S-adenosyl-L-homocysteine
Step 1 of 1: adenosylhomocysteinase (EC 3.13.2.1). Genes: ahcY (BANG_00225, A0A7U8K7N1)
  S-adenosyl-L-homocysteine + H2O = L-homocysteine + adenosine [RHEA:21708]
